Organism: Salipiger abyssi JLT2014, genome GCF_001975705.1 (Alphaproteobacteria); 6 of 11 orthologous groups of one pathway present.

- ThiC, 4-amino-2-methyl-5-hydroxymethylpyrimidine (HMP) synthase ThiC (COG0422; EC 4.1.99.17): Ga0080574_RS00235 (WP_076693981.1, 596 aa)
  5-amino-1-(5-phospho-beta-D-ribosyl)imidazole + S-adenosyl-L-methionine = 4-amino-2-methyl-5-(phosphooxymethyl)pyrimidine + CO + 5'-deoxyadenosine + formate + L-methionine + 3 H(+)
- ThiD, Hydroxymethylpyrimidine/phosphomethylpyrimidine kinase (COG0351; EC 2.7.1.49;EC 2.7.4.7): Ga0080574_RS04400 (WP_076695496.1, 271 aa)
  4-amino-5-hydroxymethyl-2-methylpyrimidine + ATP = 4-amino-2-methyl-5-(phosphooxymethyl)pyrimidine + ADP + H(+); 4-amino-2-methyl-5-(phosphooxymethyl)pyrimidine + ATP = 4-amino-2-methyl-5-(diphosphooxymethyl)pyrimidine + ADP
- ThiS, Sulfur carrier protein ThiS (COG2104): Ga0080574_RS00245 (WP_076693984.1, 65 aa)
- ThiE, Thiamine monophosphate synthase (COG0352; EC 2.5.1.3): Ga0080574_RS00255 (WP_076693988.1, 203 aa), Ga0080574_RS20005 (WP_076703636.1, 206 aa)
  (1) 2-[(2R,5Z)-2-carboxy-4-methylthiazol-5(2H)-ylidene]ethyl phosphate + 4-amino-2-methyl-5-(diphosphooxymethyl)pyrimidine + 2 H(+) = thiamine phosphate + CO2 + diphosphate. (2) 2-(2-carboxy-4-methylthiazol-5-yl)ethyl phosphate + 4-amino-2-methyl-5-(diphosphooxymethyl)pyrimidine + 2 H(+) = thiamine phosphate + CO2 + diphosphate. (3) 4-methyl-5-(2-phosphooxyethyl)-thiazole + 4-amino-2-methyl-5-(diphosphooxymethyl)pyrimidine + H(+) = thiamine phosphate + diphosphate
- ThiG, Thiazole synthase ThiGH, ThiG subunit (COG2022; EC 2.8.1.10): Ga0080574_RS00250 (WP_076693986.1, 252 aa)
  [ThiS sulfur-carrier protein]-C-terminal-Gly-aminoethanethioate + 2-iminoacetate + 1-deoxy-D-xylulose 5-phosphate = [ThiS sulfur-carrier protein]-C-terminal Gly-Gly + 2-[(2R,5Z)-2-carboxy-4-methylthiazol-5(2H)-ylidene]ethyl phosphate + 2 H2O + H(+)
- ThiN, Thiamine pyrophosphokinase (COG1564; EC 2.7.6.2): Ga0080574_RS06690 (WP_076696329.1, 229 aa)
  thiamine + ATP = thiamine diphosphate + AMP + H(+)
Not found in this genome: ThiI (COG0301), ThiH (COG1060), ThiL (COG0611), ThiM (COG2145), ThiR (COG1992)

Pathway or system: Thiamine biosynthesis.
